Type III secretion system in Cognatishimia activa ECT2AJA-044

Genome GCF_017798205.1 (Alphaproteobacteria); 4 of 37 orthologous groups present.

- MltE, Lytic murein transglycosylase or regulatory protein (may contain LysM/invasin domain), includes type III secretion system proteins IagB/IpgF/YsaH (COG0741): HZ995_RS02755 (WP_245168732.1, 272 aa), HZ995_RS07665 (WP_245168784.1, 647 aa), HZ995_RS15330 (WP_209358291.1, 178 aa)
- SctL, Flagellar biosynthesis/Type III secretion system stator protein FliH/YscL/OrgB/HrpE, SctL family (COG1317): HZ995_RS06755 (WP_209357897.1, 223 aa)
- SctN, Flagellar biosynthesis/Type III secretion system ATPase FliI/YscN/InvC/EscN, SctN family (COG1157): HZ995_RS06655 (WP_209357872.1, 474 aa)
- SctQ, Flagellar biosynthesis/Type III secretion system protein FliN/YscQ/SpaO/HrcQ, SctQ family (COG1886): HZ995_RS06760 (WP_209357898.1, 119 aa)
Not found in this genome: FlgN (COG3418), LcrH (COG6021), LcrQ (COG6030), SctA (COG6009), SctB (COG6010), SctD (COG6011), SctE (COG5613), SctF (COG6012), SctG (COG3126), SctI (COG6013), SctJ (COG4669), SctK (COG6014), SctO (COG6015), SctP (COG6016), SctR (COG4790), SctS (COG4794), SctT (COG4791), SctU (COG4792), SctV (COG4789), SctW (COG6017), SycN (COG6023), TyeA (COG6024), YlqH (COG2257), YopE (COG6025), YopH (COG5599), YopM (COG4886), YopP (COG6026), YopR (COG6028), YopT (COG6029), YscB (COG6020), YscE (COG6019), YscG (COG6018), YscX (COG6022)
